Organism: Allium sativum
Source: MapMan bin assignment (PLAZA 5.0)

Genes assigned to this bin (152):
Asa0G00035, Asa0G01296, Asa0G01614, Asa0G02005, Asa0G02576, Asa0G03378, Asa0G03447, Asa0G03941, Asa0G04206, Asa0G04505, Asa0G05037, Asa0G05249, Asa0G05505, Asa0G05571, Asa1G01895, Asa1G03180, Asa1G03383, Asa1G03384, Asa1G04125, Asa2G00972, Asa2G01040, Asa2G01354, Asa2G01485, Asa2G02080, Asa2G03066,
Asa2G03353, Asa2G04935, Asa2G04990, Asa2G05440, Asa2G06409, Asa2G06748, Asa3G00639, Asa3G00645, Asa3G00894, Asa3G01159, Asa3G01367, Asa3G01725, Asa3G01887, Asa3G01955, Asa3G01956, Asa3G02303, Asa3G02891, Asa3G03013, Asa3G03075, Asa3G03225, Asa3G03501, Asa3G03670, Asa3G03798, Asa3G04073, Asa3G04548,
Asa3G04705, Asa4G00367, Asa4G00815, Asa4G01565, Asa4G01845, Asa4G01846, Asa4G02830, Asa4G03297, Asa4G03474, Asa4G03476, Asa4G04735, Asa4G05024, Asa4G05996, Asa4G06379, Asa4G06401, Asa5G00047, Asa5G00277, Asa5G00278, Asa5G00333, Asa5G00777, Asa5G00967, Asa5G01508, Asa5G02830, Asa5G03338, Asa5G03558,
Asa5G03779, Asa5G03882, Asa5G04428, Asa5G04430, Asa5G05251, Asa5G05354, Asa5G05355, Asa5G05538, Asa5G05548, Asa5G05617, Asa5G05895, Asa6G00483, Asa6G00877, Asa6G01094, Asa6G01121, Asa6G01567, Asa6G01574, Asa6G01837, Asa6G02084, Asa6G02239, Asa6G02491, Asa6G03686, Asa6G03984, Asa6G04226, Asa6G04447,
Asa6G05303, Asa6G05338, Asa6G05878, Asa6G06157, Asa6G06168, Asa6G06253, Asa6G06779, Asa6G06780, Asa7G00777, Asa7G01051, Asa7G01532, Asa7G01635, Asa7G02442, Asa7G02516, Asa7G02520, Asa7G02674, Asa7G02675, Asa7G02693, Asa7G03269, Asa7G03554, Asa7G03584, Asa7G03739, Asa7G04681, Asa7G04682, Asa7G04969,
Asa7G05339, Asa7G05816, Asa7G05966, Asa7G06068, Asa7G06117, Asa7G06548, Asa7G07084, Asa7G07379, Asa7G07380, Asa7G07520, Asa8G00243, Asa8G01263, Asa8G01483, Asa8G01728, Asa8G01868, Asa8G02183, Asa8G02190, Asa8G02318, Asa8G02837, Asa8G03598, Asa8G03599, Asa8G03602, Asa8G03737, Asa8G04559, Asa8G05157,
Asa8G05171, Asa8G05813

MapMan bin: Solute transport > carrier-mediated transport > solute transporter (MTCC)
Identifier: 24.2.13
Parent bin: Solute transport > carrier-mediated transport
